L-threonine biosynthesis in Leeuwenhoekiella aestuarii

Class: Amino-acid biosynthesis. Proteins placed by automatic annotation (unreviewed entries).

Sub-pathway: L-threonine from L-aspartate
Step 1 of 5: aspartate kinase (EC 2.7.2.4). Genes: DSM04_104459 (A0A4Q0NUB7), DSM04_104422 (A0A4Q0NUP4)
  L-aspartate + ATP = 4-phospho-L-aspartate + ADP [RHEA:23776]
Step 1 of 5: aspartate kinase (EC 2.7.2.4); homoserine dehydrogenase (EC 1.1.1.3). Genes: DSM04_102468 (A0A4Q0NXA3), DSM04_101673 (A0A4Q0NZR8)
  L-aspartate + ATP = 4-phospho-L-aspartate + ADP [RHEA:23776]
  L-homoserine + NAD(+) = L-aspartate 4-semialdehyde + NADH + H(+) [RHEA:15757]
  L-homoserine + NADP(+) = L-aspartate 4-semialdehyde + NADPH + H(+) [RHEA:15761]
Step 2 of 5: aspartate-semialdehyde dehydrogenase (EC 1.2.1.11). Genes: asd (DSM04_101190, A0A4Q0NYN0)
  L-aspartate 4-semialdehyde + phosphate + NADP(+) = 4-phospho-L-aspartate + NADPH + H(+) [RHEA:24284]
Step 4 of 5: homoserine kinase (EC 2.7.1.39). Genes: thrB (DSM04_102467, A0A4V1KPQ2)
  L-homoserine + ATP = O-phospho-L-homoserine + ADP + H(+) [RHEA:13985]
Step 5 of 5: threonine synthase (EC 4.2.3.1). Genes: DSM04_102466 (A0A4Q0NXX3)
  O-phospho-L-homoserine + H2O = L-threonine + phosphate [RHEA:10840]
